Oribacterium_sp._NK2B42_[OrispNK2B42_FD]-draft (thh32/MiMiC2): oleate beta-oxidation
Organism: Oribacterium sp. NK2B42
73 reactions and 5 genes.

1. Butanoate:CoA ligase (AMP-forming) (rxn00873_c0), EC 6.2.1.3
   ATP + CoA + Butyrate → PPi + H+ + AMP + Butyryl-CoA  (cytosol)
   Genes: scaffold00019_19431_17932

2. butanoyl-CoA:acetyl-CoA C-butanoyltransferase (rxn00874_c0), EC 2.3.1.16
   Acetyl-CoA + Butyryl-CoA ⇌ CoA + 3-Oxohexanoyl-CoA  (cytosol)
   Genes: scaffold00035_1655_498

3. (S)-Hydroxyhexanoyl-CoA:NAD+ oxidoreductase (rxn03249_c0), EC 1.1.1.35
   NAD + (S)-Hydroxyhexanoyl-CoA ⇌ H+ + NADH + 3-Oxohexanoyl-CoA  (cytosol)
   Genes: scaffold00002_26389_27306

4. Palmitate:CoA ligase (AMP-forming) (rxn00947_c0), EC 6.2.1.3
   ATP + CoA + Palmitate → PPi + H+ + AMP + Palmitoyl-CoA  (cytosol)
   Genes: scaffold00019_19431_17932

5. (S)-3-Hydroxybutanoyl-CoA:NAD+ oxidoreductase (rxn01451_c0), EC 1.1.1.35
   NAD + (S)-3-Hydroxybutyryl-CoA ⇌ H+ + NADH + Acetoacetyl-CoA  (cytosol)
   Genes: scaffold00002_26389_27306

6. Acetyl-CoA:acetyl-CoA C-acetyltransferase (rxn00178_c0), EC 2.3.1.16, 2.3.1.9
   2 Acetyl-CoA ⇌ CoA + Acetoacetyl-CoA  (cytosol)
   Genes: scaffold00035_1655_498

7. (S)-3-Hydroxyhexadecanoyl-CoA:NAD+ oxidoreductase (rxn03239_c0), EC 1.1.1.35
   NAD + (S)-3-Hydroxyhexadecanoyl-CoA ⇌ H+ + NADH + 3-Oxopalmitoyl-CoA  (cytosol)
   Genes: scaffold00002_26389_27306

8. myristoyl-CoA:acetylCoA C-myristoyltransferase (rxn02804_c0), EC 2.3.1.16
   Acetyl-CoA + Myristoyl-CoA ⇌ CoA + 3-Oxopalmitoyl-CoA  (cytosol)
   Genes: scaffold00035_1655_468

9. (S)-3-Hydroxydodecanoyl-CoA:NAD+ oxidoreductase (rxn03242_c0), EC 1.1.1.35
   NAD + (S)-3-Hydroxydodecanoyl-CoA ⇌ H+ + NADH + 3-Oxododecanoyl-CoA  (cytosol)
   Genes: scaffold00002_26389_27306

10. Decanoyl-CoA:acetyl-CoA C-acyltransferase (rxn03243_c0), EC 2.3.1.16
   Acetyl-CoA + Decanoyl-CoA ⇌ CoA + 3-Oxododecanoyl-CoA  (cytosol)
   Genes: scaffold00035_1655_468

11. (S)-Hydroxydecanoyl-CoA:NAD+ oxidoreductase (rxn03244_c0), EC 1.1.1.35
   NAD + (S)-Hydroxydecanoyl-CoA ⇌ H+ + NADH + 3-Oxodecanoyl-CoA  (cytosol)
   Genes: scaffold00002_26389_27306

12. Octanoyl-CoA:acetyl-CoA C-acyltransferase (rxn02680_c0), EC 2.3.1.16
   Acetyl-CoA + Octanoyl-CoA ⇌ CoA + 3-Oxodecanoyl-CoA  (cytosol)
   Genes: scaffold00035_1655_468

13. (S)-Hydroxyoctanoyl-CoA:NAD+ oxidoreductase (rxn03246_c0), EC 1.1.1.35
   NAD + (S)-Hydroxyoctanoyl-CoA ⇌ H+ + NADH + 3-Oxooctanoyl-CoA  (cytosol)
   Genes: scaffold00002_26389_27306

14. Hexanoyl-CoA:acetyl-CoA C-acyltransferase (rxn03248_c0), EC 2.3.1.16
   Acetyl-CoA + Hexanoyl-CoA ⇌ CoA + 3-Oxooctanoyl-CoA  (cytosol)
   Genes: scaffold00035_1655_468

15. 3alpha,7alpha,24-trihydroxy-5beta-cholestanoyl-CoA:NAD+ oxidoreductase (rxn03287_c0), EC 1.1.1.35
   NAD + 3alpha,7alpha,24-Trihydroxy-5beta-cholestanoyl-CoA ⇌ H+ + NADH + 3alpha,7alpha-Dihydroxy-5beta-24-oxocholestanoyl-CoA  (cytosol)
   Genes: scaffold00002_26389_27306

16. acetyl-CoA C-acyltransferase, putative / 3-ketoacyl-CoA thiolase, putative (rxn03288_c0), EC 2.3.1.16
   CoA + 3alpha,7alpha-Dihydroxy-5beta-24-oxocholestanoyl-CoA → Propionyl-CoA + Chenodeoxyglycocholoyl-CoA  (cytosol)
   Genes: scaffold00035_1655_468

17. acetyl-CoA:propanoyl-CoA 2-C-acetyltransferase (rxn00676_c0), EC 2.3.1.16
   Acetyl-CoA + Propionyl-CoA ⇌ CoA + 2-Methylacetoacetyl-CoA  (cytosol)
   Genes: scaffold00035_1655_468

18. 3alpha,7alpha,12alpha,24-tetrahydroxy-5beta-cholestanoyl-CoA:NAD+ oxidoreductase (rxn03289_c0), EC 1.1.1.35
   NAD + 3alpha,7alpha,12alpha,24-Tetrahydroxy-5beta-cholestanoyl-CoA ⇌ H+ + NADH + 3alpha,7alpha,12alpha-Trihydroxy-5beta-24-oxocholestanoyl-CoA  (cytosol)
   Genes: scaffold00002_26389_27306

19. 3alpha,7alpha,12alpha,24-tetrahydroxy-5beta-cholestanoyl-CoA:NAD+ oxidoreductase (rxn15495_c0), EC 1.1.1.35
   NAD + (24R,25R)-3alpha,7alpha,12alpha,24-Tetrahydroxy-5beta-cholestan-26- oyl-CoA ⇌ H+ + NADH + 3alpha,7alpha,12alpha-Trihydroxy-5beta-24-oxocholestanoyl-CoA  (cytosol)
   Genes: scaffold00002_26389_27306

20. rxn03796 (rxn03796_c0), EC 2.3.1.16
   CoA + Benzoyl acetyl-CoA ⇌ H+ + Acetyl-CoA + Benzoyl-CoA  (cytosol)
   Genes: scaffold00035_1655_468

21. Acyl-CoA:acetyl-CoA C-acyltransferase (rxn05831_c0), EC 2.3.1.16
   Acetyl-CoA + Acyl-CoA ⇌ CoA + 3-Oxoacyl-CoA  (cytosol)
   Genes: scaffold00035_1655_468

22. (3S)-3-Hydroxyacyl-CoA:NAD+ oxidoreductase (rxn06037_c0), EC 1.1.1.35
   NAD + (S)-3-Hydroxyacyl-CoA ⇌ H+ + NADH + 3-Oxoacyl-CoA  (cytosol)
   Genes: scaffold00002_26389_27306

23. Lauroyl-CoA:acetyl-CoA C-acyltransferase (rxn06510_c0), EC 2.3.1.16
   Acetyl-CoA + Lauroyl-CoA ⇌ CoA + 3-Oxotetradecanoyl-CoA  (cytosol)
   Genes: scaffold00035_1655_468

24. (S)-3-Hydroxytetradecanoyl-CoA:NAD+ oxidoreductase (rxn06777_c0), EC 1.1.1.35
   H+ + NADH + 3-Oxotetradecanoyl-CoA → NAD + (S)-3-Hydroxytetradecanoyl-CoA  (cytosol)
   Genes: scaffold00002_26389_27306

25. rxn07681 (rxn07681_c0), EC 2.3.1.16
   Acetyl-CoA + OPC6-CoA ⇌ CoA + 3-Oxo-OPC8-CoA  (cytosol)
   Genes: scaffold00035_1655_468

26. rxn07680 (rxn07680_c0), EC 1.1.1.35
   NAD + 3-Hydroxy-OPC8-CoA ⇌ H+ + NADH + 3-Oxo-OPC8-CoA  (cytosol)
   Genes: scaffold00002_26389_27306

27. rxn07685 (rxn07685_c0), EC 2.3.1.16
   Acetyl-CoA + OPC4-CoA ⇌ CoA + 3-Oxo-OPC6-CoA  (cytosol)
   Genes: scaffold00035_1655_468

28. rxn07684 (rxn07684_c0), EC 1.1.1.35
   NAD + 3-Hydroxy-OPC6-CoA ⇌ H+ + NADH + 3-Oxo-OPC6-CoA  (cytosol)
   Genes: scaffold00002_26389_27306

29. rxn07689 (rxn07689_c0), EC 2.3.1.16
   Acetyl-CoA + (+)-7-Isojasmonic acid CoA ⇌ CoA + 3-Oxo-OPC4-CoA  (cytosol)
   Genes: scaffold00035_1655_468

30. rxn07688 (rxn07688_c0), EC 1.1.1.35
   NAD + 3-Hydroxy-OPC4-CoA ⇌ H+ + NADH + 3-Oxo-OPC4-CoA  (cytosol)
   Genes: scaffold00002_26389_27306

31. rxn07727 (rxn07727_c0), EC 2.3.1.16
   Acetyl-CoA + (4Z,7Z,10Z,13Z,16Z,19Z)-Docosahexaenoyl-CoA ⇌ CoA + (6Z,9Z,12Z,15Z,18Z,21Z)-3-Oxotetracosahexa-6,9,12,15,18,21-enoyl-CoA  (cytosol)
   Genes: scaffold00035_1655_468

32. rxn07726 (rxn07726_c0), EC 1.1.1.35, 1.1.1.211
   NAD + (6Z,9Z,12Z,15Z,18Z,21Z)-3-Hydroxytetracosahexa-6,9,12,15,18,21- enoyl-CoA ⇌ H+ + NADH + (6Z,9Z,12Z,15Z,18Z,21Z)-3-Oxotetracosahexa-6,9,12,15,18,21-enoyl-CoA  (cytosol)
   Genes: scaffold00002_26389_27306

33. rxn07743 (rxn07743_c0), EC 2.3.1.16
   Acetyl-CoA + (4Z,7Z,10Z,13Z,16Z)-Docosapentaenoyl-CoA ⇌ CoA + (6Z,9Z,12Z,15Z,18Z)-3-Oxotetracosapenta-6,9,12,15,18-enoyl-CoA  (cytosol)
   Genes: scaffold00035_1655_468

34. rxn07742 (rxn07742_c0), EC 1.1.1.35, 1.1.1.211
   NAD + (6Z,9Z,12Z,15Z,18Z)-3-Hydroxytetracosapenta-6,9,12,15,18-enoyl-CoA ⇌ H+ + NADH + (6Z,9Z,12Z,15Z,18Z)-3-Oxotetracosapenta-6,9,12,15,18-enoyl-CoA  (cytosol)
   Genes: scaffold00002_26389_27306

35. 7-methyl-3-oxo-6-octenoyl-CoA:acetyl-CoA C-acyltransferase (rxn07880_c0), EC 2.3.1.16
   CoA + 7-Methyl-3-oxo-6-octenoyl-CoA ⇌ Acetyl-CoA + 5-Methylhex-4-enoyl-CoA  (cytosol)
   Genes: scaffold00035_1655_468

36. 3-methylcrotonyl-CoA:acetyl-CoA C-acyltransferase (rxn07884_c0), EC 2.3.1.16
   CoA + 5-Methyl-3-oxo-4-hexenoyl-CoA ⇌ H+ + Acetyl-CoA + Dimethylacryloyl-CoA  (cytosol)
   Genes: scaffold00035_1655_468

37. (3S)-3-Hydroxyacyl-CoA:NAD+ oxidoreductase (rxn03860_c0), EC 1.1.1.35
   NAD + (Hydroxymethylphenyl)succinyl-CoA ⇌ H+ + NADH + Benzoylsuccinyl-CoA  (cytosol)
   Genes: scaffold00002_26389_27306

38. (S)-3-hydroxyacyl-CoA:NAD+ oxidoreductase (rxn04750_c0), EC 1.1.1.157
   H+ + NADH + 3-Oxoadipyl-CoA → NAD + (3S)-3-Hydroxyadipyl-CoA  (cytosol)
   Genes: scaffold00002_26389_27306 or scaffold00061_8722_7895

39. FACOAL140(ISO) (rxn05247_c0), EC 6.2.1.3
   ATP + CoA + fa1 → PPi + AMP + fa1coa  (cytosol)
   Genes: scaffold00019_19431_17932

40. FACOAL150(anteiso) (rxn05248_c0), EC 6.2.1.3
   ATP + CoA + fa4 → PPi + AMP + fa4coa  (cytosol)
   Genes: scaffold00019_19431_17932

41. FACOAL150(ISO) (rxn05249_c0), EC 6.2.1.3
   ATP + CoA + fa3 → PPi + AMP + fa3coa  (cytosol)
   Genes: scaffold00019_19431_17932

42. FACOAL160(ISO) (rxn05250_c0), EC 6.2.1.3
   ATP + CoA + fa6 → PPi + AMP + fa6coa  (cytosol)
   Genes: scaffold00019_19431_17932

43. FACOAL170(anteiso) (rxn05251_c0), EC 6.2.1.3
   ATP + CoA + fa12 → PPi + AMP + fa12coa  (cytosol)
   Genes: scaffold00019_19431_17932

44. FACOAL170(ISO) (rxn05252_c0), EC 6.2.1.3
   ATP + CoA + fa11 → PPi + AMP + fa11coa  (cytosol)
   Genes: scaffold00019_19431_17932

45. acyl-coenzyme A ligase (rxn05736_c0), EC 6.2.1.3
   ATP + CoA + Myristic acid → PPi + H+ + AMP + Myristoyl-CoA  (cytosol)
   Genes: scaffold00019_19431_17932

46. 3-hydroxy-5-methylhex-4-enoyl-CoA:NAD+ oxidoreductase (rxn07883_c0), EC 1.1.1.35
   NAD + 3-Hydroxy-5-methylhex-4-enoyl-CoA ⇌ H+ + NADH + 5-Methyl-3-oxo-4-hexenoyl-CoA  (cytosol)
   Genes: scaffold00002_26389_27306

47. fatty-acid-CoA ligase (decanoate transport via vectoral Co-A coupling) (rxn08448_c0), EC 6.2.1.3
   ATP [cytosol] + CoA [cytosol] + H+ [extracellular space] + Decanoate [extracellular space] → PPi [cytosol] + 2 H+ [cytosol] + AMP [cytosol] + Decanoyl-CoA [cytosol]
   Genes: scaffold00019_19431_17932

48. fatty-acid-CoA ligase (dodecanoate transport via vectoral Co-A coupling) (rxn08449_c0), EC 6.2.1.3
   ATP [cytosol] + CoA [cytosol] + H+ [extracellular space] + ddca [extracellular space] → PPi [cytosol] + 2 H+ [cytosol] + AMP [cytosol] + Lauroyl-CoA [cytosol]
   Genes: scaffold00019_19431_17932

49. fatty-acid-CoA ligase (tetradecanoate transport via vectoral Co-A coupling) (rxn08450_c0), EC 6.2.1.3
   ATP [cytosol] + CoA [cytosol] + H+ [extracellular space] + Myristic acid [extracellular space] → PPi [cytosol] + 2 H+ [cytosol] + AMP [cytosol] + Myristoyl-CoA [cytosol]
   Genes: scaffold00019_19431_17932

50. fatty-acid-CoA ligase (tetradecenoate transport via vectoral Co-A coupling) (rxn08451_c0), EC 6.2.1.3
   ATP [cytosol] + CoA [cytosol] + H+ [extracellular space] + tetradecenoate [extracellular space] → PPi [cytosol] + H+ [cytosol] + AMP [cytosol] + Tetradecenoyl-CoA [cytosol]
   Genes: scaffold00019_19431_17932

51. fatty-acid-CoA ligase (hexadecanoate transport via vectoral Co-A coupling) (rxn08452_c0), EC 6.2.1.3
   ATP [cytosol] + CoA [cytosol] + H+ [extracellular space] + Palmitate [extracellular space] → PPi [cytosol] + 2 H+ [cytosol] + AMP [cytosol] + Palmitoyl-CoA [cytosol]
   Genes: scaffold00019_19431_17932

52. fatty-acid-CoA ligase (hexadecenoate transport via vectoral Co-A coupling) (rxn08453_c0), EC 6.2.1.3
   ATP [cytosol] + CoA [cytosol] + H+ [extracellular space] + hexadecenoate [extracellular space] → PPi [cytosol] + H+ [cytosol] + AMP [cytosol] + Hexadecenoyl-CoA [cytosol]
   Genes: scaffold00019_19431_17932

53. fatty-acid-CoA ligase (octadecanoate transport via vectoral Co-A coupling) (rxn08454_c0), EC 6.2.1.3
   ATP [cytosol] + CoA [cytosol] + H+ [extracellular space] + ocdca [extracellular space] → PPi [cytosol] + 2 H+ [cytosol] + AMP [cytosol] + strcoa [cytosol]
   Genes: scaffold00019_19431_17932

54. fatty-acid-CoA ligase (octadecenoate transport via vectoral Co-A coupling) (rxn08455_c0), EC 6.2.1.3
   ATP [cytosol] + CoA [cytosol] + H+ [extracellular space] + octadecenoate [extracellular space] → PPi [cytosol] + H+ [cytosol] + AMP [cytosol] + Octadecenoyl-CoA [cytosol]
   Genes: scaffold00019_19431_17932

55. fatty-acid-CoA ligase (hexanoate transport via vectoral Co-A coupling) (rxn08456_c0), EC 6.2.1.3
   ATP [cytosol] + CoA [cytosol] + H+ [extracellular space] + Hexanoate [extracellular space] → PPi [cytosol] + 2 H+ [cytosol] + AMP [cytosol] + Hexanoyl-CoA [cytosol]
   Genes: scaffold00019_19431_17932

56. fatty-acid-CoA ligase (octanoate transport via vectoral Co-A coupling) (rxn08457_c0), EC 6.2.1.3
   ATP [cytosol] + CoA [cytosol] + H+ [extracellular space] + octanoate [extracellular space] → PPi [cytosol] + 2 H+ [cytosol] + AMP [cytosol] + Octanoyl-CoA [cytosol]
   Genes: scaffold00019_19431_17932

57. 3-hydroxyacyl-CoA dehydrogenase (3-oxooctadecanoyl-CoA) (rxn08700_c0), EC 1.1.1.35
   NAD + (S)-3-Hydroxyoctadecanoyl-CoA → H+ + NADH + 3-Oxostearoyl-CoA  (cytosol)
   Genes: scaffold00002_26389_27306

58. 3-ketoacyl-CoA thiolase (rxn08767_c0), EC 2.3.1.16
   CoA + 3-Oxostearoyl-CoA → H+ + Acetyl-CoA + Palmitoyl-CoA  (cytosol)
   Genes: scaffold00035_1655_468

59. octanoyl-CoA ligase (rxn09444_c0), EC 6.2.1.3
   ATP + CoA + octanoate → PPi + H+ + AMP + Octanoyl-CoA  (cytosol)
   Genes: scaffold00019_19431_17932

60. fatty-acid--CoA ligase (octadecynoate) (rxn09447_c0), EC 6.2.1.3
   ATP + CoA + octadecynoate → PPi + AMP + Octadecynoyl-CoA  (cytosol)
   Genes: scaffold00019_19431_17932

61. acyl-coenzyme A ligase (rxn09449_c0), EC 6.2.1.3
   ATP + CoA + ocdca → PPi + H+ + AMP + strcoa  (cytosol)
   Genes: scaffold00019_19431_17932

62. acyl-coenzyme A ligase (rxn09452_c0), EC 6.2.1.3
   ATP + CoA + ddca → PPi + H+ + AMP + Lauroyl-CoA  (cytosol)
   Genes: scaffold00019_19431_17932

63. fatty-acid--CoA ligase (decanoate), peroxisomal (rxn09453_c0), EC 6.2.1.3
   ATP + CoA + Decanoate → PPi + H+ + AMP + Decanoyl-CoA  (cytosol)
   Genes: scaffold00019_19431_17932

64. fatty-acid--CoA ligase (Iso-C16:1) (rxn10019_c0), EC 6.2.1.3
   ATP + CoA + Fatty acid (Iso-C16:1) ⇌ PPi + H+ + AMP + Iso-C16:1 CoA  (cytosol)
   Genes: scaffold00019_19431_17932

65. fatty-acid--CoA ligase (anteiso-C17:1) (rxn10020_c0), EC 6.2.1.3
   ATP + CoA + Fatty acid (Anteiso-C17:1) ⇌ PPi + H+ + AMP + Anteiso-C17:1 CoA  (cytosol)
   Genes: scaffold00019_19431_17932

66. fatty-acid--CoA ligase (Iso-C17:1) (rxn10021_c0), EC 6.2.1.3
   ATP + CoA + Fatty acid (Iso-C17:1) ⇌ PPi + H+ + AMP + Iso-C17:1 CoA  (cytosol)
   Genes: scaffold00019_19431_17932

67. fatty-acid--CoA ligase (Iso-C14:0) (rxn10404_c0), EC 6.2.1.3
   ATP + CoA + fa1 → PPi + AMP + Iso-C14:0 CoA  (cytosol)
   Genes: scaffold00019_19431_17932

68. fatty-acid--CoA ligase (anteiso-C15:0) (rxn10405_c0), EC 6.2.1.3
   ATP + CoA + fa4 → PPi + AMP + Anteiso-C15:0 CoA  (cytosol)
   Genes: scaffold00019_19431_17932

69. fatty-acid--CoA ligase (Iso-C15:0) (rxn10406_c0), EC 6.2.1.3
   ATP + CoA + fa3 → PPi + AMP + Iso-C15:0 CoA  (cytosol)
   Genes: scaffold00019_19431_17932

70. fatty-acid--CoA ligase (Iso-C16:0) (rxn10407_c0), EC 6.2.1.3
   ATP + CoA + fa6 → PPi + AMP + Iso-C16:0 CoA  (cytosol)
   Genes: scaffold00019_19431_17932

71. fatty-acid--CoA ligase (Iso-C17:0) (rxn10409_c0), EC 6.2.1.3
   ATP + CoA + fa11 → PPi + AMP + Iso-C17:0 CoA  (cytosol)
   Genes: scaffold00019_19431_17932

72. acyl coa transferase (c18:1(c9)) (rxn12282_c0), EC 6.2.1.3
   ATP + CoA + Oleate → PPi + H+ + AMP + cis-octadec-9-enoyl-coa  (cytosol)
   Genes: scaffold00019_19431_17932

73. 3-Hydroxy-2-methylpropanoate:NAD+ oxidoreductase (rxn15510_c0), EC 1.1.1.35
   NAD + (2R)-3-hydroxy-2-methylpropanoate ⇌ H+ + NADH + (2S)-2-methyl-3-oxopropanoate  (cytosol)
   Genes: scaffold00002_26389_27306